Tetrahydrofolate interconversion in Geobacillus genomosp. 3

Class: One-carbon metabolism. Proteins placed by automatic annotation (unreviewed entries).

Member: glycine hydroxymethyltransferase (EC 2.1.2.1). Genes: glyA (M493_17615, S5Z0H7)
  (6R)-5,10-methylene-5,6,7,8-tetrahydrofolate + glycine + H2O = (6S)-5,6,7,8-tetrahydrofolate + L-serine [RHEA:15481]
Member: methenyltetrahydrofolate cyclohydrolase (EC 3.5.4.9); methylenetetrahydrofolate dehydrogenase (NADP(+)) (EC 1.5.1.5). Genes: folD (M493_12435, S5Z151)
  (6R)-5,10-methenyltetrahydrofolate + H2O = (6R)-10-formyltetrahydrofolate + H(+) [RHEA:23700]
  (6R)-5,10-methylene-5,6,7,8-tetrahydrofolate + NADP(+) = (6R)-5,10-methenyltetrahydrofolate + NADPH [RHEA:22812]
Other members. Genes: M493_03715 (S5ZA75)
